Carnitine biosynthesis in Clupea harengus

Class: Amine and polyamine biosynthesis. Proteins placed by automatic annotation (unreviewed entries).

Member: trimethyllysine dioxygenase (EC 1.14.11.8). Genes: tmlhe (A0A6P3VGD4)
  N(6),N(6),N(6)-trimethyl-L-lysine + 2-oxoglutarate + O2 = (3S)-3-hydroxy-N(6),N(6),N(6)-trimethyl-L-lysine + succinate + CO2 [RHEA:14181]
Member: gamma-butyrobetaine dioxygenase (EC 1.14.11.1). Genes: bbox1 (A0A6P8F9R1)
  4-(trimethylamino)butanoate + 2-oxoglutarate + O2 = carnitine + succinate + CO2 [RHEA:24028]
